Organism: Vibrio ordalii FS-238. Proteins placed by automatic annotation (unreviewed entries).

Other members. Genes: purR (A1QS_03845, A0A853R1R7)

Pathway: purine nucleotide biosynthesis (purine metabolism) in Vibrio ordalii FS-238.
